Organism: Quercus lobata
Source: MapMan bin assignment (PLAZA 5.0)

Subunit b (1):
QL12p027939

Subunit d (1):
ATPQ

Subunit g (2):
- LOC115971575 (uncharacterized LOC115971575)
- LOC115976154 (uncharacterized LOC115976154)

Subunit ATP6 (1):
QL01p032862

MapMan bin: Cellular respiration > oxidative phosphorylation > ATP synthase complex > membrane MF0 subcomplex
Identifier: 2.4.6.1
Parent bin: Cellular respiration > oxidative phosphorylation > ATP synthase complex
Child terms with annotated genes: Cellular respiration > oxidative phosphorylation > ATP synthase complex > membrane MF0 subcomplex > subunit b (1); Cellular respiration > oxidative phosphorylation > ATP synthase complex > membrane MF0 subcomplex > subunit d (1); Cellular respiration > oxidative phosphorylation > ATP synthase complex > membrane MF0 subcomplex > subunit g (2); Cellular respiration > oxidative phosphorylation > ATP synthase complex > membrane MF0 subcomplex > subunit ATP6 (1)
